Pathway: Carbon fixation in photosynthetic organisms - Coprococcus sp. ART55/1
KEGG pathway coo00710
Organism: Coprococcus sp. ART55/1 (Prokaryotes > Bacteria > Clostridia > Coprococcus)
Genes are placed on KEGG's reference pathway by orthology. The organism may not use every step.
Class: Metabolism > Energy metabolism

## Reactions
- 3-Phospho-D-glycerate => 3-Phospho-D-glyceroyl phosphate. ATP + 3-Phospho-D-glycerate <=> ADP + 3-Phospho-D-glyceroyl phosphate (R01512, EC 2.7.2.3). Catalysed by phosphoglycerate kinase: CCU_27640.
- D-Glyceraldehyde 3-phosphate + Glycerone phosphate => D-Fructose 1,6-bisphosphate. D-Fructose 1,6-bisphosphate <=> Glycerone phosphate + D-Glyceraldehyde 3-phosphate (R01068, EC 4.1.2.13). Catalysed by fructose-bisphosphate aldolase, class II: CCU_19130.
- D-Fructose 6-phosphate + D-Glyceraldehyde 3-phosphate <=> D-Erythrose 4-phosphate + D-Xylulose 5-phosphate (R01067, EC 2.2.1.1). Catalysed by transketolase: CCU_11210.
- D-Erythrose 4-phosphate + Glycerone phosphate => Sedoheptulose 1,7-bisphosphate. Sedoheptulose 1,7-bisphosphate <=> Glycerone phosphate + D-Erythrose 4-phosphate (R01829, EC 4.1.2.13). Catalysed by fructose-bisphosphate aldolase, class II: CCU_19130.
- Sedoheptulose 7-phosphate + D-Glyceraldehyde 3-phosphate <=> D-Ribose 5-phosphate + D-Xylulose 5-phosphate (R01641, EC 2.2.1.1). Catalysed by transketolase: CCU_11210.
- D-Ribose 5-phosphate <=> D-Ribulose 5-phosphate (R01056, EC 5.3.1.6). Catalysed by ribose 5-phosphate isomerase B: CCU_17490.
- D-Xylulose 5-phosphate => D-Ribulose 5-phosphate. D-Ribulose 5-phosphate <=> D-Xylulose 5-phosphate (R01529, EC 5.1.3.1). Catalysed by ribulose-phosphate 3-epimerase: CCU_24630.
- Pyruvate => Phosphoenolpyruvate. ATP + Pyruvate + Orthophosphate <=> AMP + Phosphoenolpyruvate + Diphosphate (R00206, EC 2.7.9.1). Catalysed by pyruvate, orthophosphate dikinase: CCU_15430.
- Oxaloacetate => Phosphoenolpyruvate. ATP + Oxaloacetate <=> ADP + Phosphoenolpyruvate + CO2 (R00341, EC 4.1.1.49). Catalysed by phosphoenolpyruvate carboxykinase (ATP): CCU_03280.
